Tetrahydrofolate biosynthesis in Chiayiivirga flava

Class: Cofactor biosynthesis. Proteins placed by automatic annotation (unreviewed entries).

Sub-pathway: 2-amino-4-hydroxy-6-hydroxymethyl-7,8-dihydropteridine diphosphate from 7,8-dihydroneopterin triphosphate
Step 3 of 4: dihydroneopterin aldolase (EC 4.1.2.25); 7,8-dihydroneopterin epimerase (EC 5.1.99.8). Genes: HNQ52_002439 (A0A7W8D6M8)
  7,8-dihydroneopterin = 6-hydroxymethyl-7,8-dihydropterin + glycolaldehyde [RHEA:10540]
  7,8-dihydroneopterin = 7,8-dihydromonapterin [RHEA:45328]

Sub-pathway: 7,8-dihydrofolate from 2-amino-4-hydroxy-6-hydroxymethyl-7,8-dihydropteridine diphosphate and 4-aminobenzoate
Step 1 of 2: dihydropteroate synthase (EC 2.5.1.15). Genes: HNQ52_002915 (A0A7W8G0M6)
  (7,8-dihydropterin-6-yl)methyl diphosphate + 4-aminobenzoate = 7,8-dihydropteroate + diphosphate [RHEA:19949]
Step 2 of 2: tetrahydrofolate synthase (EC 6.3.2.17); dihydrofolate synthase (EC 6.3.2.12). Genes: HNQ52_000851 (A0A7W8G159)
  (6S)-5,6,7,8-tetrahydrofolyl-(gamma-L-Glu)(n) + L-glutamate + ATP = (6S)-5,6,7,8-tetrahydrofolyl-(gamma-L-Glu)(n+1) + ADP + phosphate + H(+) [RHEA:10580]
  7,8-dihydropteroate + L-glutamate + ATP = 7,8-dihydrofolate + ADP + phosphate + H(+) [RHEA:23584]
  10-formyltetrahydrofolyl-(gamma-L-Glu)(n) + L-glutamate + ATP = 10-formyltetrahydrofolyl-(gamma-L-Glu)(n+1) + ADP + phosphate + H(+) [RHEA:51904]
  (6R)-5,10-methylenetetrahydrofolyl-(gamma-L-Glu)(n) + L-glutamate + ATP = (6R)-5,10-methylenetetrahydrofolyl-(gamma-L-Glu)(n+1) + ADP + phosphate + H(+) [RHEA:51912]

Sub-pathway: 5,6,7,8-tetrahydrofolate from 7,8-dihydrofolate
Step 1 of 1: dihydrofolate reductase (EC 1.5.1.3). Genes: HNQ52_000804 (A0A7W8D6Q4)
  (6S)-5,6,7,8-tetrahydrofolate + NADP(+) = 7,8-dihydrofolate + NADPH + H(+) [RHEA:15009]

Not placed at a step:
Other members. Genes: HNQ52_002440 (A0A7W8D8S5), HNQ52_000525 (A0A7W8FZA9)
